Pathway: Pantothenate and CoA biosynthesis - Athene cunicularia (burrowing owl)
KEGG pathway acun00770
Organism: Athene cunicularia (burrowing owl) (Eukaryotes > Animals > Birds > Strigiformes)
Genes are placed on KEGG's reference pathway by orthology. The organism may not use every step.
Only part of this genome's gene assignments is listed here.
Class: Metabolism > Metabolism of cofactors and vitamins

[Pyrimidine degradation, uracil => beta-alanine, thymine => 3-aminoisobutanoate (module M00046, complete in this genome)]
1) Uracil <=> 5,6-Dihydrouracil. 5,6-Dihydrouracil + NADP+ <=> Uracil + NADPH + H+ (R00978, EC 1.3.1.2). Catalysed by dihydropyrimidine dehydrogenase (NADP+): DPYD (113482868).
2) 5,6-Dihydrouracil => 3-Ureidopropionate. 5,6-Dihydrouracil + H2O <=> 3-Ureidopropionate (R02269, EC 3.5.2.2). Catalysed by dihydropyrimidinase: DPYS (113476618).
3) 3-Ureidopropionate => beta-Alanine. 3-Ureidopropionate + H2O <=> beta-Alanine + CO2 + Ammonia (R00905, EC 3.5.1.6). Catalysed by beta-ureidopropionase: UPB1 (113486122).
4) New starting compound: Thymine => (R)-5,6-Dihydrothymine. (R)-5,6-Dihydrothymine + NADP+ <=> Thymine + NADPH + H+ (R01415, EC 1.3.1.2). Catalysed by dihydropyrimidine dehydrogenase (NADP+): DPYD.
5) (R)-5,6-Dihydrothymine => (R)-3-Ureidoisobutyrate. (R)-5,6-Dihydrothymine + H2O <=> (R)-3-Ureidoisobutyrate (R03055, EC 3.5.2.2). Catalysed by dihydropyrimidinase: DPYS.
6) (R)-3-Ureidoisobutyrate => (R)-3-Amino-2-methylpropanoate. (R)-3-Ureidoisobutyrate + H2O <=> (R)-3-Amino-2-methylpropanoate + CO2 + Ammonia (R04666, EC 3.5.1.6). Catalysed by beta-ureidopropionase: UPB1.

[Further reactions]
  (R)-4'-Phosphopantothenoyl-L-cysteine => Pantetheine 4'-phosphate. (R)-4'-Phosphopantothenoyl-L-cysteine <=> Pantetheine 4'-phosphate + CO2 (R03269, EC 4.1.1.36). Catalysed by phosphopantothenoylcysteine decarboxylase: PPCDC (113484159).
  L-Valine <=> 3-Methyl-2-oxobutanoic acid. L-Valine + 2-Oxoglutarate <=> 3-Methyl-2-oxobutanoic acid + L-Glutamate (R01214, EC 2.6.1.42). Catalysed by branched-chain amino acid aminotransferase: BCAT1 (113488900).
  L-Aspartate => beta-Alanine. L-Aspartate <=> beta-Alanine + CO2 (R00489, EC 4.1.1.11). Catalysed by sulfinoalanine decarboxylase / aspartate 1-decarboxylase: GADL1 (113476915).
  Pantothenate => D-4'-Phosphopantothenate. ATP + Pantothenate <=> ADP + D-4'-Phosphopantothenate (R03018, EC 2.7.1.33). Catalysed by type II pantothenate kinase: PANK2 (113479083), PANK1 (113481389), PANK3 (113485192).
  3-Aminopropanal => beta-Alanine. 3-Aminopropanal + NAD+ + H2O <=> beta-Alanine + NADH + H+ (R00904, EC 1.2.1.3). Catalysed by aldehyde dehydrogenase (NAD+): ALDH2 (113486000), ALDH3A2 (113487211).
  Pantetheine 4'-phosphate <=> Dephospho-CoA. Dephospho-CoA + H2O <=> Pantetheine 4'-phosphate + AMP (R03036, EC 3.6.1.9). Catalysed by ectonucleotide pyrophosphatase/phosphodiesterase family member 1/3: ENPP3 (113477616), ENPP1 (113477855).
  CoA + Apo-[acyl-carrier protein] => Acyl-carrier protein + Adenosine 3',5'-bisphosphate. CoA + Apo-[acyl-carrier protein] <=> Adenosine 3',5'-bisphosphate + Acyl-carrier protein (R01625, EC 2.7.8.-). Catalysed by 4'-phosphopantetheinyl transferase: AASDHPPT (113484314).
  Pantetheine => Pantetheine 4'-phosphate. ATP + Pantetheine <=> ADP + Pantetheine 4'-phosphate (R02971, EC 2.7.1.33). Catalysed by type II pantothenate kinase: PANK2, PANK1, PANK3.
  N-((R)-Pantothenoyl)-L-cysteine => (R)-4'-Phosphopantothenoyl-L-cysteine. ATP + N-((R)-Pantothenoyl)-L-cysteine <=> ADP + (R)-4'-Phosphopantothenoyl-L-cysteine (R04391, EC 2.7.1.33). Catalysed by type II pantothenate kinase: PANK2, PANK1, PANK3.

[Modules complete in this genome]
  Pyrimidine degradation, uracil => beta-alanine, thymine => 3-aminoisobutanoate (M00046)
